Pyridoxal 5'-phosphate salvage in Xiphophorus couchianus

Class: Cofactor metabolism. Proteins placed by automatic annotation (unreviewed entries).

Sub-pathway: pyridoxal 5'-phosphate from pyridoxal
Step 1 of 1: pyridoxal kinase (EC 2.7.1.35). Genes: ENSXCOG00000012025.1 (A0A3B5LVD6)
  pyridoxal + ATP = pyridoxal 5'-phosphate + ADP + H(+) [RHEA:10224]
  pyridoxamine + ATP = pyridoxamine 5'-phosphate + ADP + H(+) [RHEA:25104]
  pyridoxine + ATP = pyridoxine 5'-phosphate + ADP + H(+) [RHEA:25108]

Not placed at a step:
Other members. Genes: ENSXCOG00000003643.1 (A0A3B5L2N1)
